Fatty acid biosynthesis in Vibrio genomosp. F10

Class: Lipid metabolism. Proteins placed by automatic annotation (unreviewed entries).

Member: enoyl-[acyl-carrier-protein] reductase (NADH) (EC 1.3.1.9); trans-2-enoyl-CoA reductase (NAD(+)) (EC 1.3.1.44). Genes: fabV (A6E14_03185, A0A1B9QVB4), fabV (A6E14_14120, A0A1B9QW47)
  a 2,3-saturated acyl-[ACP] + NAD(+) = a (2E)-enoyl-[ACP] + NADH + H(+) [RHEA:10240]
  a 2,3-saturated acyl-CoA + NAD(+) = a (2E)-enoyl-CoA + NADH + H(+) [RHEA:18177]
Member: beta-ketoacyl-[acyl-carrier-protein] synthase III (EC 2.3.1.180). Genes: fabH (A6E14_11445, A0A1B9QXY6), fabH (A6E14_11245, A0A1B9QYC9)
  malonyl-[ACP] + acetyl-CoA + H(+) = 3-oxobutanoyl-[ACP] + CO2 + CoA [RHEA:12080]
Member: 3-hydroxyacyl-[acyl-carrier-protein] dehydratase (EC 4.2.1.59); trans-2-decenoyl-[acyl-carrier-protein] isomerase (EC 5.3.3.14). Genes: fabA (A6E14_13200, A0A1B9QX32)
  a (3R)-hydroxyacyl-[ACP] = a (2E)-enoyl-[ACP] + H2O [RHEA:13097]
  (3R)-hydroxydecanoyl-[ACP] = (2E)-decenoyl-[ACP] + H2O [RHEA:41860]
  (2E)-decenoyl-[ACP] = (3Z)-decenoyl-[ACP] [RHEA:23568]
Member: 3-oxoacyl-[acyl-carrier-protein] reductase (EC 1.1.1.100). Genes: fabG (A6E14_11435, A0A1B9QXX0)
  a (3R)-hydroxyacyl-[ACP] + NADP(+) = a 3-oxoacyl-[ACP] + NADPH + H(+) [RHEA:17397]
Member: beta-ketoacyl-[acyl-carrier-protein] synthase I (EC 2.3.1.41). Genes: A6E14_05680 (A0A1B9R1Y4)
  a fatty acyl-[ACP] + malonyl-[ACP] + H(+) = a 3-oxoacyl-[ACP] + holo-[ACP] + CO2 [RHEA:22836]
  (3Z)-decenoyl-[ACP] + malonyl-[ACP] + H(+) = 3-oxo-(5Z)-dodecenoyl-[ACP] + holo-[ACP] + CO2 [RHEA:54940]
Member: beta-ketoacyl-[acyl-carrier-protein] synthase I (EC 2.3.1.41); beta-ketoacyl-[acyl-carrier-protein] synthase II (EC 2.3.1.179). Genes: A6E14_05560 (A0A1B9R1S7)
  a fatty acyl-[ACP] + malonyl-[ACP] + H(+) = a 3-oxoacyl-[ACP] + holo-[ACP] + CO2 [RHEA:22836]
  (9Z)-hexadecenoyl-[ACP] + malonyl-[ACP] + H(+) = 3-oxo-(11Z)-octadecenoyl-[ACP] + holo-[ACP] + CO2 [RHEA:55040]
Other members. Genes: A6E14_12935 (A0A1B9QX24), A6E14_06730 (A0A1B9R0Z6), A6E14_05555 (A0A1B9R1Z9)
